Acetyl-CoA biosynthesis in Pelagibaculum spongiae

Class: Metabolic intermediate biosynthesis. Proteins placed by automatic annotation (unreviewed entries).

Sub-pathway: acetyl-CoA from acetate
Step 1 of 2: acetate kinase (EC 2.7.2.1). Genes: ackA (DC094_20735, A0A2V1GUX8), ackA (DC094_08145, A0A2V1H272)
  acetate + ATP = acetyl phosphate + ADP [RHEA:11352]
Step 2 of 2: phosphate acetyltransferase (EC 2.3.1.8). Genes: DC094_19205 (A0A2V1GPU8)
  acetyl-CoA + phosphate = acetyl phosphate + CoA [RHEA:19521]
